16bestgem Fistulifera solaris: 3-hydroxypropanoate cycle
Organism: Fistulifera solaris
5 reactions and 40 genes.

1. Propanoyl-CoA:carbon-dioxide ligase (ADP-forming) (PROPIONYL-COA-CARBOXY-RXN)
   ATP + propanoyl-CoA + hydrogencarbonate <=> H+ + (S)-methylmalonyl-CoA + phosphate + ADP  (cytosol)
   Genes: (FisN_4Hh117 and FisN_4Lh117) or (FisN_2Hh086 and FisN_2Lh086) or (FisN_25Hh031 and FisN_25Lh031) or (FisN_37Hh012 and FisN_37Lh012) or (FisN_15Lh062 and FisN_15Hh062) or (FisN_3Lh371 and FisN_3Hh371)

2. 3-hydroxy acid dehydrogenase / malonic semialdehyde reductase (RXN-8974)
   3-oxopropanoate + NADPH + H+ => 3-hydroxypropanoate + NADP+  (cytosol)
   Genes: FisN_28Hh015

3. carbonic anhydrase (RXN0-5224)
   hydrogencarbonate + H+ <=> CO2 + H2O  (cytosol)
   Genes: (FisN_24Hh156 and FisN_24Lh156) or (FisN_6Lh083 and FisN_6Hh083) or (FisN_21Hh257 and FisN_21Lh257) or (FisN_10Hh027 and FisN_10Lh027) or (FisN_16Lh047 and FisN_16Hh047) or (FisN_33Hh014 and FisN_33Hh032 and FisN_33Lh032 and FisN_33Lh031 and FisN_33Hh031 and FisN_33Lh014)

4. acetyl-CoA carboxylase / biotin carboxylase 1 (BIOTIN-CARBOXYL-RXN)
   hydrogencarbonate + a [biotin carboxyl-carrier-protein dimer]-N6-biotinyl-L-lysine + ATP => phosphate + a [carboxyl-carrier protein dimer]-N6-carboxybiotinyl-L-lysine + ADP + H+  (cytosol)
   Genes: (FisN_19Hh141 and FisN_19Lh141) or (FisN_25Hh031 and FisN_25Lh031) or (FisN_22Lh187 and FisN_22Hh187 and FisN_39Hh002 and FisN_39Lh002) or (FisN_3Hh479 and FisN_3Lh479) or (FisN_2Hu028 and FisN_2Lh013 and FisN_2Hh013) or (FisN_3Lh479 and FisN_3Hh479 and FisN_19Hh141 and FisN_19Lh141)

5. acetyl-CoA carboxylase / biotin carboxylase 1 (RXN0-5055)
   acetyl-CoA + a [carboxyl-carrier protein dimer]-N6-carboxybiotinyl-L-lysine => malonyl-CoA + a [biotin carboxyl-carrier-protein dimer]-N6-biotinyl-L-lysine  (cytosol)
   Genes: (FisN_19Hh141 and FisN_19Lh141) or (FisN_22Lh187 and FisN_22Hh187 and FisN_39Hh002 and FisN_39Lh002) or (FisN_3Hh479 and FisN_3Lh479) or (FisN_4Hh117 and FisN_4Lh117) or (FisN_37Hh012 and FisN_37Lh012) or (FisN_3Lh479 and FisN_3Hh479 and FisN_19Hh141 and FisN_19Lh141) or (FisN_15Lh062 and FisN_15Hh062) or (FisN_2Hh086 and FisN_2Lh086) or (FisN_3Lh371 and FisN_3Hh371)

Genes: FisN_19Hh141, FisN_19Lh141, FisN_25Hh031, FisN_25Lh031, FisN_22Lh187, FisN_22Hh187, FisN_39Hh002, FisN_39Lh002, FisN_3Hh479, FisN_3Lh479, FisN_2Hu028, FisN_2Lh013, FisN_2Hh013, FisN_4Hh117, FisN_4Lh117, FisN_2Hh086, FisN_2Lh086, FisN_37Hh012, FisN_37Lh012, FisN_15Lh062, FisN_15Hh062, FisN_3Lh371, FisN_3Hh371, FisN_28Hh015, FisN_24Hh156, FisN_24Lh156, FisN_6Lh083, FisN_6Hh083, FisN_21Hh257, FisN_21Lh257, FisN_10Hh027, FisN_10Lh027, FisN_16Lh047, FisN_16Hh047, FisN_33Hh014, FisN_33Hh032, FisN_33Lh032, FisN_33Lh031, FisN_33Hh031, FisN_33Lh014